# Pag.A08G001354.1.v3.1
Organism: Populus alba x Populus glandulosa

Receptors in cell-cell communication lists:
1. Pag.B01G001325.2.v3.1: listed by PlantPhoneDB; from orthologs
2. Pag.B01G001325.3.v3.1: listed by PlantPhoneDB; from orthologs
3. Pag.B01G001325.4.v3.1: listed by PlantPhoneDB; from orthologs
4. Pag.B01G001325.5.v3.1: listed by PlantPhoneDB; from orthologs
5. Pag.B01G001325.6.v3.1: listed by PlantPhoneDB; from orthologs